Organism: Maribellus comscasis. Proteins placed by automatic annotation (unreviewed entries).

Sub-pathway: L-methionine from S-methyl-5-thio-alpha-D-ribose 1-phosphate
Step 1 of 6: S-methyl-5-thioribose-1-phosphate isomerase (EC 5.3.1.23). Genes: mtnA (GM418_12720, A0A6I6JPW8)
  5-(methylsulfanyl)-alpha-D-ribose 1-phosphate = 5-(methylsulfanyl)-D-ribulose 1-phosphate [RHEA:19989]

Pathway: L-methionine biosynthesis via salvage pathway (amino-acid biosynthesis) in Maribellus comscasis.
